MapMan bin: Cell cycle organisation > organelle division > plastid division > ARC5-recruitment factor (PDV)
Species: Cardamine hirsuta
Database: MapMan bin assignment (PLAZA 5.0)
Identifier: 13.6.1.4
Parent bin: Cell cycle organisation > organelle division > plastid division

Genes assigned to this bin (2):
- CARHR266320
- CARHR106370
